Organism: Tumebacillus flagellatus. Proteins placed by automatic annotation (unreviewed entries).

Sub-pathway: L-threonine from L-aspartate
Step 1 of 5: aspartate kinase (EC 2.7.2.4). Genes: EL26_12910 (A0A074LLK3), EL26_00180 (A0A074LVJ0), EL26_00185 (A0A074LWM3)
  L-aspartate + ATP = 4-phospho-L-aspartate + ADP [RHEA:23776]
Step 2 of 5: aspartate-semialdehyde dehydrogenase (EC 1.2.1.11). Genes: asd (EL26_12905, A0A074LR65)
  L-aspartate 4-semialdehyde + phosphate + NADP(+) = 4-phospho-L-aspartate + NADPH + H(+) [RHEA:24284]
Step 3 of 5: homoserine dehydrogenase (EC 1.1.1.3). Genes: EL26_08115 (A0A074MDD8), EL26_00170 (A0A074MH23)
  L-homoserine + NADP(+) = L-aspartate 4-semialdehyde + NADPH + H(+) [RHEA:15761]
Step 4 of 5: homoserine kinase (EC 2.7.1.39). Genes: thrB (EL26_08125, A0A074LRX7), thrB (EL26_13885, A0A074M9N6)
  L-homoserine + ATP = O-phospho-L-homoserine + ADP + H(+) [RHEA:13985]
Step 5 of 5: threonine synthase (EC 4.2.3.1). Genes: EL26_08120 (A0A074LV69)
  O-phospho-L-homoserine + H2O = L-threonine + phosphate [RHEA:10840]

Pathway: L-threonine biosynthesis (amino-acid biosynthesis) in Tumebacillus flagellatus.
